Riboflavin biosynthesis in Yersinia thracica

Class: Cofactor biosynthesis. Proteins placed by automatic annotation (unreviewed entries).

Sub-pathway: 2-hydroxy-3-oxobutyl phosphate from D-ribulose 5-phosphate
Step 1 of 1: 3,4-dihydroxy-2-butanone-4-phosphate synthase (EC 4.1.99.12). Genes: ribB (ERS008472_00285, A0A0T9NDZ5)
  D-ribulose 5-phosphate = (2S)-2-hydroxy-3-oxobutyl phosphate + formate + H(+) [RHEA:18457]

Sub-pathway: 5-amino-6-(D-ribitylamino)uracil from GTP
Step 1 of 4: GTP cyclohydrolase II (EC 3.5.4.25). Genes: ribA (ERS008472_02434, A0A0T9PW40)
  GTP + 4 H2O = 2,5-diamino-6-hydroxy-4-(5-phosphoribosylamino)-pyrimidine + formate + 2 phosphate + 3 H(+) [RHEA:23704]
Step 2 of 4: diaminohydroxyphosphoribosylaminopyrimidine deaminase (EC 3.5.4.26); 5-amino-6-(5-phosphoribosylamino)uracil reductase (EC 1.1.1.193). Genes: ribD (ERS008472_01229, A0A0T9NXR8)
  2,5-diamino-6-hydroxy-4-(5-phosphoribosylamino)-pyrimidine + H2O + H(+) = 5-amino-6-(5-phospho-D-ribosylamino)uracil + NH4(+) [RHEA:21868]
  5-amino-6-(5-phospho-D-ribitylamino)uracil + NADP(+) = 5-amino-6-(5-phospho-D-ribosylamino)uracil + NADPH + H(+) [RHEA:17845]

Sub-pathway: riboflavin from 2-hydroxy-3-oxobutyl phosphate and 5-amino-6-(D-ribitylamino)uracil
Step 1 of 2: 6,7-dimethyl-8-ribityllumazine synthase (EC 2.5.1.78). Genes: ribH (ERS008472_01230, A0A0T9N9Q0)
  (2S)-2-hydroxy-3-oxobutyl phosphate + 5-amino-6-(D-ribitylamino)uracil = 6,7-dimethyl-8-(1-D-ribityl)lumazine + phosphate + 2 H2O + H(+) [RHEA:26152]
Step 2 of 2: riboflavin synthase (EC 2.5.1.9). Genes: ribE (ERS008472_02958, A0A0T9Q997)
  2 6,7-dimethyl-8-(1-D-ribityl)lumazine + H(+) = 5-amino-6-(D-ribitylamino)uracil + riboflavin [RHEA:20772]
